Multi-process regulation > RAM (Regulation of Ace2 and Morphogenesis) signalling > protein kinase component (SIK1)
Tarenaya hassleriana, MapMan bin assignment (PLAZA 5.0)

Identifier: 27.12.3
Parent bin: Multi-process regulation > RAM (Regulation of Ace2 and Morphogenesis) signalling

Genes assigned to this bin (2):
- THA.LOC104801732
- THA.LOC104822005
